Pathway: Mycolic acid biosynthesis - Shewanella sedimentimangrovi
KEGG pathway ssem00074
Organism: Shewanella sedimentimangrovi (Prokaryotes > Bacteria > other Gammaproteobacteria > Shewanella)
Genes are placed on KEGG's reference pathway by orthology. The organism may not use every step.
Only part of this genome's gene assignments is listed here.
Class: Metabolism > Lipid metabolism

[Reactions]
* Malonyl-CoA + Acyl-carrier protein => Malonyl-[acyl-carrier protein]. Malonyl-CoA + Acyl-carrier protein <=> CoA + Malonyl-[acyl-carrier protein] (R01626, EC 2.3.1.39). Catalysed by [acyl-carrier-protein] S-malonyltransferase: fabD (JYB85_07840).
* Apo-[acyl-carrier protein] => Acyl-carrier protein. CoA + Apo-[acyl-carrier protein] <=> Adenosine 3',5'-bisphosphate + Acyl-carrier protein (R01625, EC 2.7.8.7). Catalysed by holo-[acyl-carrier protein] synthase: JYB85_04200.
